Minicystis-rosea (paromita98/RECONSTRUCTION-OF-GENOME-SCALE-METABOLIC-MODEL): lupulone and humulone biosynthesis
Organism: Minicystis rosea
3 reactions and 2 genes.

- ATP + CoA + Acetate => H+ + AMP + PPi + Acetyl-CoA in the cytosol. Acetate:CoA ligase (AMP-forming) (EC 6.2.1.1), encoded by NZ_CP016211_1_10889670_10887721 or NZ_CP016211_1_9541861_9543774. KEGG R00235; MetaNetX MNXR95413.
- ATP + Acetate => PPi + Acetyl adenylate in the cytosol. ATP:acetate adenylyltransferase (EC 6.2.1.1), encoded by NZ_CP016211_1_10889670_10887721 or NZ_CP016211_1_9541861_9543774. KEGG R00316; MetaNetX MNXR105307.
- CoA + Acetyl adenylate => H+ + AMP + Acetyl-CoA in the cytosol. acetyl adenylate:CoA acetyltransferase (EC 6.2.1.1), encoded by NZ_CP016211_1_10889670_10887721 or NZ_CP016211_1_9541861_9543774. KEGG R00236; MetaNetX MNXR105304.